Organism: Lupinus albus
Source: MapMan bin assignment (PLAZA 5.0)

Component PIG-M (1):
Lalb_Chr01g0007411

Stabilizing component PIG-X (1):
Lalb_Chr25g0286701

MapMan bin: Protein modification > lipidation > glycophosphatidylinositol (GPI) anchor addition > GPI pre-assembly > mannosyltransferase-I complex
Identifier: 18.3.4.1.3
Parent bin: Protein modification > lipidation > glycophosphatidylinositol (GPI) anchor addition > GPI pre-assembly
Child terms with annotated genes: Protein modification > lipidation > glycophosphatidylinositol (GPI) anchor addition > GPI pre-assembly > mannosyltransferase-I complex > alpha-1,4-mannosyltransferase component PIG-M (1); Protein modification > lipidation > glycophosphatidylinositol (GPI) anchor addition > GPI pre-assembly > mannosyltransferase-I complex > stabilizing component PIG-X (1)
